MapMan bin: Chromatin organisation > DNA methylation > RNA-directed DNA methylation (RdDM) pathway > RDR2-polymerase accessory protein (CLSY1/2)
Species: Petunia axillaris
Database: MapMan bin assignment (PLAZA 5.0)
Identifier: 12.5.1.10
Parent bin: Chromatin organisation > DNA methylation > RNA-directed DNA methylation (RdDM) pathway

Genes assigned to this bin (1):
- Peaxi162Scf00284g00316
